# Enzyme classification > EC_1 oxidoreductases > EC_1.2 oxidoreductase acting on aldehyde or oxo group of donor

Organism: Prasinoderma coloniale
Source: MapMan bin assignment (PLAZA 5.0)

Genes assigned to this bin (5):
- PRCOL_00001219
- PRCOL_00002986
- PRCOL_00003240
- PRCOL_00005298
- PRCOL_00006722

Identifier: 50.1.2
Parent bin: Enzyme classification > EC_1 oxidoreductases
